Tricarboxylic acid cycle in Nicotiana attenuata

Class: Carbohydrate metabolism. Proteins placed by automatic annotation (unreviewed entries).

Sub-pathway: succinate from succinyl-CoA (ligase route)
Step 1 of 1: succinate--CoA ligase (ADP-forming) (EC 6.2.1.5). Genes: SUCA2_1 (A4A49_08798, A0A1J6IR70), SUCA2_0 (A4A49_63289, A0A1J6ITX4), SUCB_2 (A4A49_06174, A0A1J6IZ63), SUCB_0 (A4A49_15651, A0A1J6JC35)
  succinate + ATP + CoA = succinyl-CoA + ADP + phosphate [RHEA:17661]

Sub-pathway: fumarate from succinate (eukaryal route)
Step 1 of 1: succinate dehydrogenase (EC 1.3.5.1). Genes: SDH2-2 (A4A49_28446, A0A1J6J5W3), A4A49_03575 (A0A314L7Y9)
  a quinone + succinate = fumarate + a quinol [RHEA:40523]

Not placed at a step:
Other members. Genes: SUCB_1 (A4A49_59337, A0A1J6JMY2)
